A KEGG organism pathway
Organism: Anoplopoma fimbria (sablefish) (Eukaryotes > Animals > Fishes > other Teleostei)
Projected from a reference pathway through KEGG orthologs, so not all of it need apply to this organism.

Reaction sequence 1 (genes listed for only part of it):
1. Cholesterol => 7alpha-Hydroxycholesterol. Cholesterol + Oxygen + [Reduced NADPH---hemoprotein reductase] <=> 7alpha-Hydroxycholesterol + [Oxidized NADPH---hemoprotein reductase] + H2O (R01463, EC 1.14.14.23). Catalysed by cholesterol 7alpha-monooxygenase: cyp7a1 (129113235).
2. 7alpha-Hydroxycholesterol => 7alpha-Hydroxycholest-4-en-3-one. 7alpha-Hydroxycholesterol + NAD+ <=> 7alpha-Hydroxycholest-4-en-3-one + NADH + H+ (R04263, EC 1.1.1.181). Catalysed by cholest-5-ene-3beta,7alpha-diol 3beta-dehydrogenase: hsd3b7 (129098643).
3. 7alpha-Hydroxycholest-4-en-3-one => 4-Cholesten-7alpha,12alpha-diol-3-one. 7alpha-Hydroxycholest-4-en-3-one + [Reduced NADPH---hemoprotein reductase] + Oxygen <=> 4-Cholesten-7alpha,12alpha-diol-3-one + [Oxidized NADPH---hemoprotein reductase] + H2O (R04826, EC 1.14.14.139). Catalysed by sterol 12-alpha-hydroxylase: 129114977.
4. 4-Cholesten-7alpha,12alpha-diol-3-one => 7alpha,12alpha-Dihydroxy-5beta-cholestan-3-one. 7alpha,12alpha-Dihydroxy-5beta-cholestan-3-one + NADP+ <=> 4-Cholesten-7alpha,12alpha-diol-3-one + NADPH + H+ (R04823, EC 1.3.1.3). Catalysed by 3-oxo-5-beta-steroid 4-dehydrogenase: 129107773, 129112362.
5. 7alpha,12alpha-Dihydroxy-5beta-cholestan-3-one => 3alpha,7alpha,12alpha-Trihydroxy-5beta-cholestane. Reaction R04824 or R04825. No gene is listed for this step.
6. 3alpha,7alpha,12alpha-Trihydroxy-5beta-cholestane => 3alpha,7alpha,12alpha,26-Tetrahydroxy-5beta-cholestane. 3alpha,7alpha,12alpha-Trihydroxy-5beta-cholestane + Oxygen + 2 H+ + 2 Reduced adrenal ferredoxin <=> 3alpha,7alpha,12alpha,26-Tetrahydroxy-5beta-cholestane + H2O + 2 Oxidized adrenal ferredoxin (R04807, EC 1.14.15.15). Catalysed by cholestanetriol 26-monooxygenase: 129104391, 129104777, 129111512.
7. 3alpha,7alpha,12alpha,26-Tetrahydroxy-5beta-cholestane <=> 3alpha,7alpha,12alpha-Trihydroxy-5beta-cholestan-26-al (R08759, EC 1.14.15.15). Catalysed by cholestanetriol 26-monooxygenase: 129104391, 129104777, 129111512.
8. 3alpha,7alpha,12alpha-Trihydroxy-5beta-cholestan-26-al => 3alpha,7alpha,12alpha-Trihydroxy-5beta-cholestanoate. 3alpha,7alpha,12alpha-Trihydroxy-5beta-cholestan-26-al + Oxygen + 2 H+ + 2 Reduced adrenal ferredoxin <=> 3alpha,7alpha,12alpha-Trihydroxy-5beta-cholestanoate + H2O + 2 Oxidized adrenal ferredoxin (R08761, EC 1.14.15.15). Catalysed by cholestanetriol 26-monooxygenase: 129104391, 129104777, 129111512.
9. 3alpha,7alpha,12alpha-Trihydroxy-5beta-cholestanoate => (25R)-3alpha,7alpha,12alpha-Trihydroxy-5beta-cholestan-26-oyl-CoA. Reaction R08733. No gene is listed for this step.
10. (25R)-3alpha,7alpha,12alpha-Trihydroxy-5beta-cholestan-26-oyl-CoA <=> (25S)-3alpha,7alpha,12alpha-Trihydroxy-5beta-cholestan-26-oyl-CoA (R08734, EC 5.1.99.4). Catalysed by alpha-methylacyl-CoA racemase: amacr (129102282).
11. (25S)-3alpha,7alpha,12alpha-Trihydroxy-5beta-cholestan-26-oyl-CoA => (24E)-3alpha,7alpha,12alpha-Trihydroxy-5beta-cholest-24-enoyl-CoA. Reaction R08735. No gene is listed for this step.
12. (24E)-3alpha,7alpha,12alpha-Trihydroxy-5beta-cholest-24-enoyl-CoA => (24R,25R)-3alpha,7alpha,12alpha,24-Tetrahydroxy-5beta-cholestanoyl-CoA. (24R,25R)-3alpha,7alpha,12alpha,24-Tetrahydroxy-5beta-cholestanoyl-CoA <=> (24E)-3alpha,7alpha,12alpha-Trihydroxy-5beta-cholest-24-enoyl-CoA + H2O (R04813, EC 4.2.1.107). Catalysed by (3R)-3-hydroxyacyl-CoA dehydrogenase / 3a,7a,12a-trihydroxy-5b-cholest-24-enoyl-CoA hydratase / enoyl-CoA hydratase 2: hsd17b4 (129100775).
13. (24R,25R)-3alpha,7alpha,12alpha,24-Tetrahydroxy-5beta-cholestanoyl-CoA => 3alpha,7alpha,12alpha-Trihydroxy-5beta-24-oxocholestanoyl-CoA. (24R,25R)-3alpha,7alpha,12alpha,24-Tetrahydroxy-5beta-cholestanoyl-CoA + NAD+ <=> 3alpha,7alpha,12alpha-Trihydroxy-5beta-24-oxocholestanoyl-CoA + NADH + H+ (R04812, EC 1.1.1.-). Catalysed by (3R)-3-hydroxyacyl-CoA dehydrogenase / 3a,7a,12a-trihydroxy-5b-cholest-24-enoyl-CoA hydratase / enoyl-CoA hydratase 2: hsd17b4.
14. 3alpha,7alpha,12alpha-Trihydroxy-5beta-24-oxocholestanoyl-CoA => Choloyl-CoA. Propanoyl-CoA + Choloyl-CoA <=> CoA + 3alpha,7alpha,12alpha-Trihydroxy-5beta-24-oxocholestanoyl-CoA (R03719, EC 2.3.1.176). Catalysed by sterol carrier protein 2: scp2a (129110650).
15. Choloyl-CoA => Cholic acid. Choloyl-CoA + H2O <=> Cholic acid + CoA (R07296, EC 3.1.2.27). Catalysed by bile acid-CoA:amino acid N-acyltransferase: 129105536; acyl-CoA thioesterase 8: acot8 (129105886).
16. From the product of step 2: 7alpha-Hydroxycholest-4-en-3-one => 7alpha-Hydroxy-5beta-cholestan-3-one. 7alpha-Hydroxy-5beta-cholestan-3-one + NADP+ <=> 7alpha-Hydroxycholest-4-en-3-one + NADPH + H+ (R04817, EC 1.3.1.3). Catalysed by 3-oxo-5-beta-steroid 4-dehydrogenase: 129107773, 129112362.
17. 7alpha-Hydroxy-5beta-cholestan-3-one => 3alpha,7alpha-Dihydroxy-5beta-cholestane. Reaction R04818 or R04819. No gene is listed for this step.
18. 3alpha,7alpha-Dihydroxy-5beta-cholestane => 3alpha,7alpha,26-Trihydroxy-5beta-cholestane. 3alpha,7alpha-Dihydroxy-5beta-cholestane + Oxygen + 2 H+ + 2 Reduced adrenal ferredoxin <=> 3alpha,7alpha,26-Trihydroxy-5beta-cholestane + H2O + 2 Oxidized adrenal ferredoxin (R04806, EC 1.14.15.15). Catalysed by cholestanetriol 26-monooxygenase: 129104391, 129104777, 129111512.
19. 3alpha,7alpha,26-Trihydroxy-5beta-cholestane <=> 3alpha,7alpha-Dihydroxy-5beta-cholestan-26-al (R08758, EC 1.14.15.15). Catalysed by cholestanetriol 26-monooxygenase: 129104391, 129104777, 129111512.
20. 3alpha,7alpha-Dihydroxy-5beta-cholestan-26-al => 3alpha,7alpha-Dihydroxy-5beta-cholestanate. 3alpha,7alpha-Dihydroxy-5beta-cholestan-26-al + Oxygen + 2 H+ + 2 Reduced adrenal ferredoxin <=> 3alpha,7alpha-Dihydroxy-5beta-cholestanate + H2O + 2 Oxidized adrenal ferredoxin (R08760, EC 1.14.15.15). Catalysed by cholestanetriol 26-monooxygenase: 129104391, 129104777, 129111512.
21. 3alpha,7alpha-Dihydroxy-5beta-cholestanate => (25R)-3alpha,7alpha-Dihydroxy-5beta-cholestanoyl-CoA. Reaction R08738. No gene is listed for this step.
22. (25R)-3alpha,7alpha-Dihydroxy-5beta-cholestanoyl-CoA <=> (25S)-3alpha,7alpha-Dihydroxy-5beta-cholestanoyl-CoA (R08739, EC 5.1.99.4). Catalysed by alpha-methylacyl-CoA racemase: amacr.
23. (25S)-3alpha,7alpha-Dihydroxy-5beta-cholestanoyl-CoA => (24E)-3alpha,7alpha-Dihydroxy-5beta-cholest-24-enoyl-CoA. Reaction R08740. No gene is listed for this step.
24. (24E)-3alpha,7alpha-Dihydroxy-5beta-cholest-24-enoyl-CoA => (24R,25R)-3alpha,7alpha,24-Trihydroxy-5beta-cholestanoyl-CoA. (24E)-3alpha,7alpha-Dihydroxy-5beta-cholest-24-enoyl-CoA + H2O <=> (24R,25R)-3alpha,7alpha,24-Trihydroxy-5beta-cholestanoyl-CoA (R04809, EC 4.2.1.107). Catalysed by (3R)-3-hydroxyacyl-CoA dehydrogenase / 3a,7a,12a-trihydroxy-5b-cholest-24-enoyl-CoA hydratase / enoyl-CoA hydratase 2: hsd17b4.
25. (24R,25R)-3alpha,7alpha,24-Trihydroxy-5beta-cholestanoyl-CoA => 3alpha,7alpha-Dihydroxy-5beta-24-oxocholestanoyl-CoA. (24R,25R)-3alpha,7alpha,24-Trihydroxy-5beta-cholestanoyl-CoA + NAD+ <=> 3alpha,7alpha-Dihydroxy-5beta-24-oxocholestanoyl-CoA + NADH + H+ (R04810, EC 1.1.1.-). Catalysed by (3R)-3-hydroxyacyl-CoA dehydrogenase / 3a,7a,12a-trihydroxy-5b-cholest-24-enoyl-CoA hydratase / enoyl-CoA hydratase 2: hsd17b4.
26. 3alpha,7alpha-Dihydroxy-5beta-24-oxocholestanoyl-CoA => Chenodeoxycholoyl-CoA. Propanoyl-CoA + Chenodeoxycholoyl-CoA <=> CoA + 3alpha,7alpha-Dihydroxy-5beta-24-oxocholestanoyl-CoA (R04811, EC 2.3.1.176). Catalysed by sterol carrier protein 2: scp2a.
27. Chenodeoxycholoyl-CoA => Chenodeoxycholate. Chenodeoxycholate + CoA <=> Chenodeoxycholoyl-CoA + H2O (R03974, EC 3.1.2.27). Catalysed by bile acid-CoA:amino acid N-acyltransferase: 129105536; acyl-CoA thioesterase 8: acot8.

Reaction sequence 2 (genes listed for only part of it):
1. Cholic acid => Choloyl-CoA. Reaction R02794. No gene is listed for this step.
2. Choloyl-CoA => Taurocholate. Choloyl-CoA + Taurine <=> CoA + Taurocholate (R03720, EC 2.3.1.65). Catalysed by bile acid-CoA:amino acid N-acyltransferase: 129105536.
3. From the product of step 1: Choloyl-CoA => Glycocholate. Choloyl-CoA + Glycine <=> CoA + Glycocholate (R03718, EC 2.3.1.65). Catalysed by bile acid-CoA:amino acid N-acyltransferase: 129105536.

Further reactions:
- Cholesterol => Cerebrosterol. Cholesterol + [Reduced NADPH---hemoprotein reductase] + Oxygen <=> Cerebrosterol + [Oxidized NADPH---hemoprotein reductase] + H2O (R07207, EC 1.14.14.25). Catalysed by cholesterol 24-hydroxylase: 129106877.
- (24S)-Cholest-5-ene-3beta,7alpha,24-triol => 7alpha,24-Dihydroxy-4-cholesten-3-one. (24S)-Cholest-5-ene-3beta,7alpha,24-triol + NAD+ <=> 7alpha,24-Dihydroxy-4-cholesten-3-one + NADH + H+ (R08721, EC 1.1.1.181). Catalysed by cholest-5-ene-3beta,7alpha-diol 3beta-dehydrogenase: hsd3b7.
- Cholesterol => 25-Hydroxycholesterol. Cholesterol + Reduced acceptor + Oxygen <=> 25-Hydroxycholesterol + Acceptor + H2O (R07218, EC 1.14.99.38). Catalysed by cholesterol 25-hydroxylase: ch25h (129091559), 129092638, ch25hl3 (129100965), ch25hl2 (129102753), ch25hl1.1 (129108283).
- 25-Hydroxycholesterol => Cholest-5-ene-3beta,7alpha,25-triol. 25-Hydroxycholesterol + [Reduced NADPH---hemoprotein reductase] + Oxygen <=> Cholest-5-ene-3beta,7alpha,25-triol + [Oxidized NADPH---hemoprotein reductase] + H2O (R07209, EC 1.14.14.29). Catalysed by 25/26-hydroxycholesterol 7alpha-hydroxylase: cyp7b1 (129113900).
- Cholest-5-ene-3beta,7alpha,25-triol => 7alpha,25-Dihydroxy-4-cholesten-3-one. Cholest-5-ene-3beta,7alpha,25-triol + NAD+ <=> 7alpha,25-Dihydroxy-4-cholesten-3-one + NADH + H+ (R08723, EC 1.1.1.181). Catalysed by cholest-5-ene-3beta,7alpha-diol 3beta-dehydrogenase: hsd3b7.
- Cholesterol => Cholest-5-ene-3beta,26-diol. Cholesterol + Oxygen + 2 H+ + 2 Reduced adrenal ferredoxin <=> Cholest-5-ene-3beta,26-diol + H2O + 2 Oxidized adrenal ferredoxin (R08505, EC 1.14.15.15). Catalysed by cholestanetriol 26-monooxygenase: 129104391, 129104777, 129111512.
- Cholest-5-ene-3beta,26-diol => 7alpha,27-Dihydroxycholesterol. Cholest-5-ene-3beta,26-diol + [Reduced NADPH---hemoprotein reductase] + Oxygen <=> 7alpha,27-Dihydroxycholesterol + [Oxidized NADPH---hemoprotein reductase] + H2O (R07372, EC 1.14.14.23, 1.14.14.29). Catalysed by cholesterol 7alpha-monooxygenase: cyp7a1; 25/26-hydroxycholesterol 7alpha-hydroxylase: cyp7b1.
- 7alpha,27-Dihydroxycholesterol => 7alpha,26-Dihydroxy-4-cholesten-3-one. 7alpha,27-Dihydroxycholesterol + NAD+ <=> 7alpha,26-Dihydroxy-4-cholesten-3-one + NADH + H+ (R08724, EC 1.1.1.181). Catalysed by cholest-5-ene-3beta,7alpha-diol 3beta-dehydrogenase: hsd3b7.
- 3beta-Hydroxy-5-cholestenoate => 3beta,7alpha-Dihydroxy-5-cholestenoate. 3beta-Hydroxy-5-cholestenoate + Oxygen + NADPH + H+ <=> 3beta,7alpha-Dihydroxy-5-cholestenoate + NADP+ + H2O (R08727, EC 1.14.14.29). Catalysed by 25/26-hydroxycholesterol 7alpha-hydroxylase: cyp7b1.
- 3beta,7alpha-Dihydroxy-5-cholestenoate => 7alpha-Hydroxy-3-oxo-4-cholestenoate. 3beta,7alpha-Dihydroxy-5-cholestenoate + NAD+ <=> 7alpha-Hydroxy-3-oxo-4-cholestenoate + NADH + H+ (R08728, EC 1.1.1.181). Catalysed by cholest-5-ene-3beta,7alpha-diol 3beta-dehydrogenase: hsd3b7.
- 3alpha,7alpha-Dihydroxy-5beta-cholestane => 3alpha,7alpha,12alpha-Trihydroxy-5beta-cholestane. 3alpha,7alpha-Dihydroxy-5beta-cholestane + [Reduced NADPH---hemoprotein reductase] + Oxygen <=> 3alpha,7alpha,12alpha-Trihydroxy-5beta-cholestane + [Oxidized NADPH---hemoprotein reductase] + H2O (R07204, EC 1.14.14.139). Catalysed by sterol 12-alpha-hydroxylase: 129114977.
- Glycine + Chenodeoxycholoyl-CoA => Glycochenodeoxycholate. Chenodeoxycholoyl-CoA + Glycine <=> Glycochenodeoxycholate + CoA (R08744, EC 2.3.1.65). Catalysed by bile acid-CoA:amino acid N-acyltransferase: 129105536.
- Taurine + Chenodeoxycholoyl-CoA => Taurochenodeoxycholate. Chenodeoxycholoyl-CoA + Taurine <=> Taurochenodeoxycholate + CoA (R08745, EC 2.3.1.65). Catalysed by bile acid-CoA:amino acid N-acyltransferase: 129105536.

Compounds on the reference map, across all species:
Glycine; Cholesterol; Taurine; Cholic acid; 3alpha,7alpha,12alpha-Trihydroxy-5beta-cholestan-26-al; Choloyl-CoA; Glycocholate; Chenodeoxycholate; 7alpha-Hydroxycholesterol; 3alpha,7alpha-Dihydroxy-5beta-cholestanate; 3alpha,7alpha,12alpha-Trihydroxy-5beta-cholestanoate; Taurocholate; Chenodeoxycholoyl-CoA; 3alpha,7alpha,26-Trihydroxy-5beta-cholestane; 3alpha,7alpha-Dihydroxy-5beta-cholestan-26-al; 3alpha,7alpha,12alpha,26-Tetrahydroxy-5beta-cholestane; (24E)-3alpha,7alpha-Dihydroxy-5beta-cholest-24-enoyl-CoA; (24R,25R)-3alpha,7alpha,24-Trihydroxy-5beta-cholestanoyl-CoA; 3alpha,7alpha-Dihydroxy-5beta-24-oxocholestanoyl-CoA; 7alpha-Hydroxy-5beta-cholestan-3-one; 3alpha,7alpha-Dihydroxy-5beta-cholestane; 7alpha,12alpha-Dihydroxy-5beta-cholestan-3-one; 3alpha,7alpha,12alpha-Trihydroxy-5beta-cholestane; 7alpha-Hydroxycholest-4-en-3-one; (24E)-3alpha,7alpha,12alpha-Trihydroxy-5beta-cholest-24-enoyl-CoA; Taurochenodeoxycholate; Glycochenodeoxycholate; 3alpha,7alpha,12alpha-Trihydroxy-5beta-24-oxocholestanoyl-CoA; 5beta-Cyprinolsulfate; 7alpha,27-Dihydroxycholesterol; Cerebrosterol; (24S)-Cholest-5-ene-3beta,7alpha,24-triol; 25-Hydroxycholesterol; Cholest-5-ene-3beta,7alpha,25-triol; Cholest-5-ene-3beta,26-diol; (25R)-3alpha,7alpha,12alpha-Trihydroxy-5beta-cholestan-26-oyl-CoA; (24R,25R)-3alpha,7alpha,12alpha,24-Tetrahydroxy-5beta-cholestanoyl-CoA; 7alpha,24-Dihydroxy-4-cholesten-3-one; 7alpha,25-Dihydroxy-4-cholesten-3-one; 3beta-Hydroxy-5-cholestenoate; 3beta,7alpha-Dihydroxy-5-cholestenoate; 7alpha,26-Dihydroxy-4-cholesten-3-one; 7alpha-Hydroxy-3-oxo-4-cholestenoate; 4-Cholesten-7alpha,12alpha-diol-3-one; (25S)-3alpha,7alpha,12alpha-Trihydroxy-5beta-cholestan-26-oyl-CoA; (25R)-3alpha,7alpha-Dihydroxy-5beta-cholestanoyl-CoA; (25S)-3alpha,7alpha-Dihydroxy-5beta-cholestanoyl-CoA

The pathway described above: Primary bile acid biosynthesis - Anoplopoma fimbria (sablefish)
KEGG pathway afb00120
Class: Metabolism > Lipid metabolism

Bile acids are steroid carboxylic acids derived from cholesterol in vertebrates. The primary bile acids, cholic acid and chenodeoxycholic acid, are synthesized in the liver and conjugated with taurine or glycine before secretion via bile into the intestine. The conversion from cholesterol to cholic and chenodeoxycholic acids involves four steps: 1) the initiation of synthesis by 7alpha-hydroxylation of sterol precursors, 2) further modifications to the ring structures, 3) side-chain oxidation and shortening (cleavage) by three carbons, and 4) conjugation of the bile acid with taurine or glycine.

Related pathways:
- Steroid biosynthesis
